One subsystem of Path2Models BMID000000140827, a genome-scale metabolic model of Sulfurovum sp. (strain NBC37-1): 1 reaction and 2 genes.
The model assigns no subsystems; reactions are grouped by the KEGG pathway of their KEGG reaction, so a group may be only a fragment of its pathway. Arrows are two-way because the pipeline did not curate directions.

- H(+) + malonyl-CoA(5-) + ADP + phosphate ⇌ acetyl-CoA(4-) + ATP + bicarbonate in the intracellular. Acetyl-CoA:carbon-dioxide ligase (ADP-forming) (EC 6.4.1.2), encoded by SUN_0909 or SUN_2164. KEGG R00742.

Genes: SUN_0909, SUN_2164

Subsystem: Tetracycline biosynthesis